One subsystem of EMBL GEMs Pseudonocardia ammonioxydans CGMCC 4 1877, a genome-scale metabolic model of Pseudonocardia ammonioxydans CGMCC 4 1877: 13 reactions and 24 genes.
The model file names no subsystems; reactions are grouped by the subsystem or pathway that their identifiers have in BiGG, VMH, KEGG or MetaCyc, so a group may be only a fragment of its pathway.

1. Acetate kinase, EC 2.7.2.15
   Acetate + ATP <=> Acetyl phosphate + ADP  (cytosol)
   Genes: WP_093344423.1 or WP_093355201.1

2. Acetyl-CoA synthetase, EC 6.2.1.1
   Acetate + ATP + CoA => Acetyl-CoA + AMP + Diphosphate  (cytosol)
   Genes: WP_093343379.1 or WP_093352308.1 or WP_093356274.1

3. Acetaldehyde dehydrogenase (acetylating), EC 1.2.1.10
   Acetaldehyde + CoA + NAD+ <=> Acetyl-CoA + H+ + NADH  (cytosol)
   Genes: WP_093351888.1 or WP_093352535.1

4. Succinyl-CoA:acetate CoA transferase, EC 2.8.3.18
   Acetate + Succinyl-CoA <=> Acetyl-CoA + Succinate  (cytosol)
   Genes: WP_093340282.1

5. Aldose reductase (acetol)
   Acetol + H+ + NADPH => (S)-Propane-1,2-diol + NADP+  (cytosol)
   Genes: WP_093343993.1

6. Lactate racemase, EC 5.1.2.1
   L-Lactate <=> D-Lactate  (cytosol)
   Genes: WP_093354987.1

7. D-Lactaldehyde NAD+ oxidoreductase (glutathione-formylating)
   Reduced glutathione + D-Lactaldehyde + NAD+ <=> H+ + (R)-S-Lactoylglutathione + NADH  (cytosol)
   Genes: WP_093342188.1 or WP_093343176.1 or WP_093346043.1 or WP_093357050.1

8. L LACD
   L-Lactate + 2 Ferricytochrome c => Pyruvate + 2 Ferrocytochrome c C42H53FeN8O6S2  (cytosol)
   Genes: WP_093340499.1

9. Pyruvate flavodoxin oxidoreductase, EC 1.2.7.-, 1.2.7.1
   CoA + H+ + Pyruvate + Flavodoxin (oxidized) - obsolete => Acetyl-CoA + CO2 + Flavodoxin (reduced) - obsolete  (cytosol)
   Genes: WP_093339623.1 and WP_093345438.1

10. Pyruvate decarboxylase, EC 4.1.1.1
   H+ + Pyruvate => Acetaldehyde + CO2  (cytosol)
   Genes: WP_093355913.1

11. Alcohol dehydrogenase  reverse rxn  acetaldehyde   ethanol, EC 1.1.1.71
   Acetaldehyde + H+ + NADH => Ethanol + NAD+  (cytosol)
   Genes: WP_093343993.1 or WP_093346112.1

12. Alcohol dehydrogenase (ethanol), EC 1.1.1.71
   Ethanol + NAD+ <=> Acetaldehyde + H+ + NADH  (cytosol)
   Genes: WP_093336015.1 or WP_093336606.1 or WP_093341256.1 or WP_093343176.1 or WP_093343993.1 or WP_093344540.1 or WP_093346112.1

13. Oxaloacetate decarboxylase, EC 4.1.1.3
   H+ + Oxaloacetate => CO2 + Pyruvate  (cytosol)
   Genes: WP_093348545.1

Genes: WP_093351888.1, WP_093352535.1, WP_093344423.1, WP_093355201.1, WP_093343379.1, WP_093352308.1, WP_093356274.1, WP_093343993.1, WP_093346112.1, WP_093336015.1, WP_093336606.1, WP_093341256.1, WP_093343176.1, WP_093344540.1, WP_093354987.1, WP_093342188.1, WP_093346043.1, WP_093357050.1, WP_093340499.1, WP_093348545.1, WP_093339623.1, WP_093345438.1, WP_093355913.1, WP_093340282.1

Subsystem: Pyruvate metabolism